Organism: Kocuria palustris PEL. Proteins placed by automatic annotation (unreviewed entries).

Sub-pathway: D-alanine from L-alanine
Step 1 of 1: alanine racemase (EC 5.1.1.1). Genes: C884_01080 (M2XF13)
  L-alanine = D-alanine [RHEA:20249]

Pathway: D-alanine biosynthesis (amino-acid biosynthesis) in Kocuria palustris PEL.
